Coenzyme metabolism > prenylquinone biosynthesis > ubiquinone biosynthesis
Calamus simplicifolius, MapMan bin assignment (PLAZA 5.0)

Identifier: 7.8.3
Parent bin: Coenzyme metabolism > prenylquinone biosynthesis
Child terms with annotated genes: Coenzyme metabolism > prenylquinone biosynthesis > ubiquinone biosynthesis > 4-hydroxybenzoate:polyprenyl diphosphate transferase (COQ2) (1); Coenzyme metabolism > prenylquinone biosynthesis > ubiquinone biosynthesis > hexaprenyldihydroxybenzoate O-methyltransferase (COQ3) (1); Coenzyme metabolism > prenylquinone biosynthesis > ubiquinone biosynthesis > C-methyltransferase (COQ5) (1); Coenzyme metabolism > prenylquinone biosynthesis > ubiquinone biosynthesis > hydroxylase (COQ6) (1)

Coenzyme metabolism > prenylquinone biosynthesis > ubiquinone biosynthesis > 4-hydroxybenzoate:polyprenyl diphosphate transferase (COQ2) (1):
CALSI_Maker00035521

Coenzyme metabolism > prenylquinone biosynthesis > ubiquinone biosynthesis > hexaprenyldihydroxybenzoate O-methyltransferase (COQ3) (1):
CALSI_Maker00049591

Coenzyme metabolism > prenylquinone biosynthesis > ubiquinone biosynthesis > C-methyltransferase (COQ5) (1):
CALSI_Maker00044518

Coenzyme metabolism > prenylquinone biosynthesis > ubiquinone biosynthesis > hydroxylase (COQ6) (1):
CALSI_Maker00023278
